MapMan bin: Protein modification > acetylation > NatB-type N-terminal acetylase complex > NAA25 auxiliary component
Species: Chondrus crispus
Database: MapMan bin assignment (Mercator4 X4, Ensembl Plants 39)
Identifier: 18.6.2.2
Parent bin: Protein modification > acetylation > NatB-type N-terminal acetylase complex

Genes assigned to this bin (1):
- CHC_T00007851001 (hypothetical protein)
